Pyrimidine biosynthesis in Peteryoungia desertarenae ADMK78

Genome GCF_005860795.2 (Alphaproteobacteria); 10 of 10 orthologous groups present.

- PyrB, Asparta (COG0540; Hte carbamoyltransferase, catalytic subunit): FE840_RS11655 (WP_138289439.1, 319 aa)
- PyrC, Dihydroorotase (COG0418; EC 3.5.2.3): FE840_RS06715 (WP_138285607.1, 345 aa)
  (S)-dihydroorotate + H2O = N-carbamoyl-L-aspartate + H(+)
- AllB, Dihydroorotase (COG0044; EC 3.5.2.3): FE840_RS11650 (WP_138289437.1, 430 aa), FE840_RS16785 (WP_138287769.1, 484 aa)
  (S)-dihydroorotate + H2O = N-carbamoyl-L-aspartate + H(+)
- PyrD, Dihydroorotate dehydrogenase (COG0167; EC 1.3.5.2): FE840_RS06910 (WP_138285574.1, 363 aa), FE840_RS16760 (WP_138287764.1, 437 aa)
  (S)-dihydroorotate + a quinone = orotate + a quinol
- PyrE, Orotate phosphoribosyltransferase (COG0461; EC 2.4.2.10): FE840_RS06725 (WP_138285605.1, 229 aa)
  orotidine 5'-phosphate + diphosphate = orotate + 5-phospho-alpha-D-ribose 1-diphosphate
- PyrF, Orotidine-5'-phosphate decarboxylase (COG0284; EC 4.1.1.23): FE840_RS06140 (WP_138285716.1, 233 aa)
  orotidine 5'-phosphate + H(+) = UMP + CO2
- Adk, Adenylate kinase (COG0563; EC 2.7.4.3): FE840_RS12145 (WP_138289011.1, 194 aa), FE840_RS13140 (WP_138288685.1, 194 aa)
  AMP + ATP = 2 ADP
- PyrH, Uridylate kinase (COG0528; EC 2.7.4.22): FE840_RS12830 (WP_138288745.1, 240 aa)
  UMP + ATP = UDP + ADP
- Ndk, Nucleoside diphosphate kinase (COG0105; EC 2.7.4.6): FE840_RS10965 (WP_138289040.1, 140 aa)
  (1) a ribonucleoside 5'-diphosphate + ATP = a ribonucleoside 5'-triphosphate + ADP. (2) a 2'-deoxyribonucleoside 5'-diphosphate + ATP = a 2'-deoxyribonucleoside 5'-triphosphate + ADP
- PyrG, CTP synthase (UTP-ammonia lyase) (COG0504; EC 6.3.4.2): FE840_RS13025 (WP_281366678.1, 545 aa)
  UTP + L-glutamine + ATP + H2O = CTP + L-glutamate + ADP + phosphate + 2 H(+)
